Organism: Conexibacter woesei DSM 14684. Proteins placed by automatic annotation (unreviewed entries).

Sub-pathway: iminoaspartate from L-aspartate (oxidase route)
Step 1 of 1: L-aspartate oxidase (EC 1.4.3.16). Genes: Cwoe_1859 (D3F2B0)
  L-aspartate + O2 = iminosuccinate + H2O2 [RHEA:25876]

Sub-pathway: nicotinate D-ribonucleotide from nicotinate
Step 1 of 1: nicotinate phosphoribosyltransferase (EC 6.3.4.21); nicotinate-nucleotide diphosphorylase (carboxylating) (EC 2.4.2.19). Genes: Cwoe_5866 (D3F2Y5)
  5-phospho-alpha-D-ribose 1-diphosphate + nicotinate + ATP + H2O = nicotinate beta-D-ribonucleotide + ADP + phosphate + diphosphate [RHEA:36163]
  nicotinate beta-D-ribonucleotide + CO2 + diphosphate = quinolinate + 5-phospho-alpha-D-ribose 1-diphosphate + 2 H(+) [RHEA:12733]

Sub-pathway: quinolinate from iminoaspartate
Step 1 of 1: quinolinate synthase (EC 2.5.1.72). Genes: nadA (Cwoe_4593, D3F911)
  iminosuccinate + dihydroxyacetone phosphate = quinolinate + phosphate + 2 H2O + H(+) [RHEA:25888]

Sub-pathway: nicotinate D-ribonucleotide from quinolinate
Step 1 of 1: nicotinate-nucleotide diphosphorylase (carboxylating) (EC 2.4.2.19). Genes: Cwoe_4594 (D3F912)
  nicotinate beta-D-ribonucleotide + CO2 + diphosphate = quinolinate + 5-phospho-alpha-D-ribose 1-diphosphate + 2 H(+) [RHEA:12733]

Sub-pathway: deamido-NAD(+) from nicotinate D-ribonucleotide
Step 1 of 1: nicotinate-nucleotide adenylyltransferase (EC 2.7.7.18). Genes: nadD (Cwoe_2673, D3F9N0)
  nicotinate beta-D-ribonucleotide + ATP + H(+) = deamido-NAD(+) + diphosphate [RHEA:22860]

Sub-pathway: NAD(+) from deamido-NAD(+) (L-Gln route)
Step 1 of 1: NAD(+) synthase (glutamine-hydrolyzing) (EC 6.3.5.1). Genes: nadE (Cwoe_3480, D3EZD3)
  deamido-NAD(+) + L-glutamine + ATP + H2O = L-glutamate + AMP + diphosphate + NAD(+) + H(+) [RHEA:24384]

Sub-pathway: NAD(+) from deamido-NAD(+) (ammonia route)
Step 1 of 1: NAD(+) synthase (EC 6.3.1.5). Genes: nadE (Cwoe_5317, D3FFD0)
  deamido-NAD(+) + NH4(+) + ATP = AMP + diphosphate + NAD(+) + H(+) [RHEA:21188]

Pathway: NAD(+) biosynthesis (cofactor biosynthesis) in Conexibacter woesei DSM 14684.
